Coenzyme metabolism > iron-sulfur cluster assembly machinery > plastidial SUF system
Olea europaea, MapMan bin assignment (PLAZA 5.0)

Identifier: 7.11.1
Parent bin: Coenzyme metabolism > iron-sulfur cluster assembly machinery
Child terms with annotated genes: Coenzyme metabolism > iron-sulfur cluster assembly machinery > plastidial SUF system > assembly phase (8); Coenzyme metabolism > iron-sulfur cluster assembly machinery > plastidial SUF system > transfer phase (10)

Coenzyme metabolism > iron-sulfur cluster assembly machinery > plastidial SUF system > assembly phase (8):
Oeu049427.2, Oeu039396.1, Oeu062745.2, Oeu036497.1, Oeu053370.1, Oeu002728.1, Oeu026217.2, Oeu033892.1

Coenzyme metabolism > iron-sulfur cluster assembly machinery > plastidial SUF system > transfer phase (10):
Oeu045933.1, Oeu027798.1, Oeu056020.2, Oeu004408.1, Oeu000378.3, Oeu028364.1, Oeu000129.1, Oeu044096.1, Oeu044097.1, Oeu013437.1
